IMP biosynthesis via de novo pathway in Actibacterium mucosum KCTC 23349

Class: Purine metabolism. Proteins placed by automatic annotation (unreviewed entries).

Sub-pathway: IMP from 5-formamido-1-(5-phospho-D-ribosyl)imidazole-4-carboxamide
Step 1 of 1: IMP cyclohydrolase (EC 3.5.4.10); phosphoribosylaminoimidazolecarboxamide formyltransferase (EC 2.1.2.3). Genes: purH (ACMU_03165, A0A037ZM64)
  IMP + H2O = 5-formamido-1-(5-phospho-D-ribosyl)imidazole-4-carboxamide [RHEA:18445]
  (6R)-10-formyltetrahydrofolate + 5-amino-1-(5-phospho-beta-D-ribosyl)imidazole-4-carboxamide = 5-formamido-1-(5-phospho-D-ribosyl)imidazole-4-carboxamide + (6S)-5,6,7,8-tetrahydrofolate [RHEA:22192]

Sub-pathway: N(1)-(5-phospho-D-ribosyl)glycinamide from 5-phospho-alpha-D-ribose 1-diphosphate
Step 1 of 2: amidophosphoribosyltransferase (EC 2.4.2.14). Genes: purF (ACMU_12570, A0A037ZL24)
  5-phospho-beta-D-ribosylamine + L-glutamate + diphosphate = 5-phospho-alpha-D-ribose 1-diphosphate + L-glutamine + H2O [RHEA:14905]
Step 2 of 2: phosphoribosylamine--glycine ligase (EC 6.3.4.13). Genes: purD (ACMU_03685, A0A037ZDH7)
  5-phospho-beta-D-ribosylamine + glycine + ATP = N(1)-(5-phospho-beta-D-ribosyl)glycinamide + ADP + phosphate + H(+) [RHEA:17453]

Sub-pathway: N(2)-formyl-N(1)-(5-phospho-D-ribosyl)glycinamide from N(1)-(5-phospho-D-ribosyl)glycinamide (10-formyl THF route)
Step 1 of 1: phosphoribosylglycinamide formyltransferase 1 (EC 2.1.2.2). Genes: purN (ACMU_08755, A0A037ZIC5)
  N(1)-(5-phospho-beta-D-ribosyl)glycinamide + (6R)-10-formyltetrahydrofolate = N(2)-formyl-N(1)-(5-phospho-beta-D-ribosyl)glycinamide + (6S)-5,6,7,8-tetrahydrofolate + H(+) [RHEA:15053]

Sub-pathway: 5-amino-1-(5-phospho-D-ribosyl)imidazole from N(2)-formyl-N(1)-(5-phospho-D-ribosyl)glycinamide
Step 1 of 2: phosphoribosylformylglycinamidine synthase (EC 6.3.5.3). Genes: purL (ACMU_17490, A0A037ZEE7), purS (ACMU_07525, A0A037ZK10)
  N(2)-formyl-N(1)-(5-phospho-beta-D-ribosyl)glycinamide + L-glutamine + ATP + H2O = 2-formamido-N(1)-(5-O-phospho-beta-D-ribosyl)acetamidine + L-glutamate + ADP + phosphate + H(+) [RHEA:17129]
Step 1 of 2: phosphoribosylformylglycinamidine synthase (EC 6.3.5.3); glutaminase (EC 3.5.1.2). Genes: purQ (ACMU_07530, A0A037ZPL9)
  N(2)-formyl-N(1)-(5-phospho-beta-D-ribosyl)glycinamide + L-glutamine + ATP + H2O = 2-formamido-N(1)-(5-O-phospho-beta-D-ribosyl)acetamidine + L-glutamate + ADP + phosphate + H(+) [RHEA:17129]
  L-glutamine + H2O = L-glutamate + NH4(+) [RHEA:15889]
Step 2 of 2: phosphoribosylformylglycinamidine cyclo-ligase (EC 6.3.3.1). Genes: purM (ACMU_08760, A0A037ZJR9)
  2-formamido-N(1)-(5-O-phospho-beta-D-ribosyl)acetamidine + ATP = 5-amino-1-(5-phospho-beta-D-ribosyl)imidazole + ADP + phosphate + H(+) [RHEA:23032]

Sub-pathway: 5-amino-1-(5-phospho-D-ribosyl)imidazole-4-carboxylate from 5-amino-1-(5-phospho-D-ribosyl)imidazole (N5-CAIR route)
Step 1 of 2: 5-(carboxyamino)imidazole ribonucleotide synthase (EC 6.3.4.18). Genes: purK (ACMU_15470, A0A037ZHP9)
  5-amino-1-(5-phospho-beta-D-ribosyl)imidazole + hydrogencarbonate + ATP = 5-carboxyamino-1-(5-phospho-D-ribosyl)imidazole + ADP + phosphate + 2 H(+) [RHEA:19317]
Step 2 of 2: 5-(carboxyamino)imidazole ribonucleotide mutase (EC 5.4.99.18). Genes: purE (ACMU_15475, A0A037ZF94)
  5-carboxyamino-1-(5-phospho-D-ribosyl)imidazole + H(+) = 5-amino-1-(5-phospho-D-ribosyl)imidazole-4-carboxylate [RHEA:13193]

Sub-pathway: 5-amino-1-(5-phospho-D-ribosyl)imidazole-4-carboxamide from 5-amino-1-(5-phospho-D-ribosyl)imidazole-4-carboxylate
Step 1 of 2: phosphoribosylaminoimidazolesuccinocarboxamide synthase (EC 6.3.2.6). Genes: purC (ACMU_07520, A0A037ZMA3)
  5-amino-1-(5-phospho-D-ribosyl)imidazole-4-carboxylate + L-aspartate + ATP = (2S)-2-[5-amino-1-(5-phospho-beta-D-ribosyl)imidazole-4-carboxamido]succinate + ADP + phosphate + 2 H(+) [RHEA:22628]
Step 2 of 2: adenylosuccinate lyase (EC 4.3.2.2). Genes: ACMU_17915 (A0A037ZG38)
  (2S)-2-[5-amino-1-(5-phospho-beta-D-ribosyl)imidazole-4-carboxamido]succinate = 5-amino-1-(5-phospho-beta-D-ribosyl)imidazole-4-carboxamide + fumarate [RHEA:23920]
  N(6)-(1,2-dicarboxyethyl)-AMP = fumarate + AMP [RHEA:16853]

Sub-pathway: formate from 10-formyl-5,6,7,8-tetrahydrofolate
Step 1 of 1: formyltetrahydrofolate deformylase (EC 3.5.1.10). Genes: purU (ACMU_08965, A0A037ZJX1)
  (6R)-10-formyltetrahydrofolate + H2O = (6S)-5,6,7,8-tetrahydrofolate + formate + H(+) [RHEA:19833]
